Organism: Phaseolus vulgaris
Source: CommonbeanCyc enzyme list, placed on PMN pathways by enzyme name (computationally predicted pathway/genome database)

Reactions in order:
1. L-aspartate + IMP + GTP => adenylosuccinate + phosphate + GDP + 2 H+ (EC 6.3.4.4)
   enzyme: adenylosuccinate synthetase, encoded by Phvul.001G136400
2. adenylosuccinate => AMP + fumarate (EC 4.3.2.2)
   enzyme: adenylosuccinate lyase, encoded by Phvul.008G226900
3. ATP + AMP <=> 2 ADP (EC 2.7.4.3)
   enzyme: adenylate kinase, encoded by Phvul.009G208900, Phvul.007G162600, Phvul.011G003000, Phvul.001G095650, Phvul.003G209400, Phvul.001G173800, Phvul.004G086200

Genes (9): Phvul.001G136400, Phvul.008G226900, Phvul.009G208900, Phvul.007G162600, Phvul.011G003000, Phvul.001G095650, Phvul.003G209400, Phvul.001G173800, Phvul.004G086200

Pathway name: adenosine ribonucleotides de novo biosynthesis

Identifier: PWY-7219
Pathway class: Purine Riboucleotide De Novo Biosynthesis
Part of: superpathway of purine nucleotides de novo biosynthesis I; superpathway of adenosine nucleotides de novo biosynthesis I
Linked pathways: IMP -> Inosine-5'-phosphate Biosynthesis; L-aspartate -> L-aspartate biosynthesis; ADP -> ATP biosynthesis -> adenosine deoxyribonucleotides de novo biosynthesis I
Evidence in the reference record: experimental

Summary (from the reference record of this pathway):
The first purine nucleotide that is synthesized de novo is IMP (IMP). IMP is converted to adenylo-succinate by the enzyme adenylosuccinate synthetase, and the later is converted to the first adenosine nucleotide, AMP (AMP), by the action of adenylosuccinate lyase. AMP is phosphorylated to ADP and subsequently to ATP. The first reaction is catalyzed by adenylate kinase. Reactions that convert ADP to ATP are numerous and found in multiple pathways, including fueling pathways such as anaerobic respiration, TCA-cycle based aerobic respiration, fermentation, and glycolysis. However, a major source for this conversion is the ATP synthase complex, which is membrane bound and utilizes the proton gradient across membranes to phosphorylate ADP. This is the reaction depicted in this pathway. ADP can also be converted to the deoxy form. In bacterial systems genetic studies indicate that the majority of de novo purine biosynthetic genes are unlinked but may act as a single unit of regulation controlled by the `purR' repressor protein [PMID 2404765].
